L-lysine degradation via saccharopine pathway in Pseudidiomarina aestuarii

Class: Amino-acid degradation. Proteins placed by automatic annotation (unreviewed entries).

Sub-pathway: glutaryl-CoA from L-lysine
Step 6 of 6: dihydrolipoyllysine-residue succinyltransferase (EC 2.3.1.61). Genes: CWE22_01220 (A0A7Z6ZT99)
  N(6)-[(R)-dihydrolipoyl]-L-lysyl-[protein] + succinyl-CoA = N(6)-[(R)-S(8)-succinyldihydrolipoyl]-L-lysyl-[protein] + CoA [RHEA:15213]
